Pathway: Alanine, aspartate and glutamate metabolism - Flavobacterium anhuiense
KEGG pathway fjg00250
Organism: Flavobacterium anhuiense (Prokaryotes > Bacteria > Bacteroidota > Flavobacterium)
Projected from a reference pathway through KEGG orthologs, so not all of it need apply to this organism.
Class: Metabolism > Amino acid metabolism

Reactions:
  L-Glutamate <=> Ammonia + 2-Oxoglutarate. L-Glutamate + NAD+ + H2O <=> 2-Oxoglutarate + Ammonia + NADH + H+ (R00243, EC 1.4.1.3). Catalysed by glutamate dehydrogenase (NAD(P)+): gdhA_2 (BB050_03153).
  L-Glutamate <=> Ammonia + 2-Oxoglutarate. L-Glutamate + NADP+ + H2O <=> 2-Oxoglutarate + Ammonia + NADPH + H+ (R00248, EC 1.4.1.13, 1.4.1.3, 1.4.1.4). Catalysed by glutamate dehydrogenase (NAD(P)+): gdhA_2; glutamate dehydrogenase (NADP+): gdhB (BB050_01855); glutamate synthase (NADPH) large chain: gltB_1 (BB050_00486); glutamate synthase (NADPH) small chain: gltB_2 (BB050_00487).
  L-Glutamine + 2-Oxoglutarate => L-Glutamate. 2 L-Glutamate + NADP+ <=> L-Glutamine + 2-Oxoglutarate + NADPH + H+ (R00114, EC 1.4.1.13). Catalysed by glutamate synthase (NADPH) large chain: gltB_1; glutamate synthase (NADPH) small chain: gltB_2.
  L-Glutamate => L-Glutamine. ATP + L-Glutamate + Ammonia <=> ADP + Orthophosphate + L-Glutamine (R00253, EC 6.3.1.2). Catalysed by glutamine synthetase: glnA (BB050_00296), glnII (BB050_00297).
  L-Glutamine => Ammonia + L-Glutamate. L-Glutamine + H2O <=> L-Glutamate + Ammonia (R00256, EC 6.3.5.5). Catalysed by carbamoyl-phosphate synthase large subunit: carB (BB050_02406); carbamoyl-phosphate synthase small subunit: carA (BB050_02148).
  L-Glutamine => Carbamoyl phosphate. 2 ATP + L-Glutamine + HCO3- + H2O <=> 2 ADP + Orthophosphate + L-Glutamate + Carbamoyl phosphate (R00575, EC 6.3.5.5). Catalysed by carbamoyl-phosphate synthase large subunit: carB; carbamoyl-phosphate synthase small subunit: carA.
  2-Oxoglutaramate => 2-Oxoglutarate. 2-Oxoglutaramate + H2O <=> 2-Oxoglutarate + Ammonia (R00269, EC 3.5.1.3). Catalysed by omega-amidase: BB050_01888.
  L-Glutamine => D-Glucosamine 6-phosphate. L-Glutamine + D-Fructose 6-phosphate <=> L-Glutamate + D-Glucosamine 6-phosphate (R00768, EC 2.6.1.16). Catalysed by glutamine---fructose-6-phosphate transaminase (isomerizing): glmS (BB050_01757).
  L-Glutamine => 5-Phosphoribosylamine. 5-Phosphoribosylamine + Diphosphate + L-Glutamate <=> L-Glutamine + 5-Phospho-alpha-D-ribose 1-diphosphate + H2O (R01072, EC 2.4.2.14). Catalysed by amidophosphoribosyltransferase: purF (BB050_01471).
  (S)-1-Pyrroline-5-carboxylate <=> L-Glutamate. (S)-1-Pyrroline-5-carboxylate + NAD+ + 2 H2O <=> L-Glutamate + NADH + H+ (R00707, EC 1.2.1.88). Catalysed by 1-pyrroline-5-carboxylate dehydrogenase: rocA (BB050_00856).
  (S)-1-Pyrroline-5-carboxylate <=> L-Glutamate. (S)-1-Pyrroline-5-carboxylate + NADP+ + 2 H2O <=> L-Glutamate + NADPH + H+ (R00708, EC 1.2.1.88). Catalysed by 1-pyrroline-5-carboxylate dehydrogenase: rocA.
  Pyruvate => L-Alanine. L-Alanine + NAD+ + H2O <=> Pyruvate + Ammonia + NADH + H+ (R00396, EC 1.4.1.1). Catalysed by alanine dehydrogenase: ald_2 (BB050_02492), ald_3 (BB050_03818).
  2-Oxosuccinamate => Oxaloacetate. 2-Oxosuccinamate + H2O <=> Oxaloacetate + Ammonia (R00348, EC 3.5.1.3). Catalysed by omega-amidase: BB050_01888.
  L-Aspartate <=> Oxaloacetate. L-Aspartate + 2-Oxoglutarate <=> Oxaloacetate + L-Glutamate (R00355, EC 2.6.1.1). Catalysed by aspartate aminotransferase: aspC (BB050_00370), BB050_00860.
  L-Aspartate => Oxaloacetate. L-Aspartate + H2O + Oxygen <=> Oxaloacetate + Ammonia + Hydrogen peroxide (R00357, EC 1.4.3.16). Catalysed by L-aspartate oxidase: nadB (BB050_03573).
  L-Aspartate => L-Alanine. L-Aspartate <=> L-Alanine + CO2 (R00397, EC 4.1.1.12). Catalysed by aspartate 4-decarboxylase: asD (BB050_04015).
  L-Asparagine => L-Aspartate. L-Asparagine + H2O <=> L-Aspartate + Ammonia (R00485, EC 3.5.1.1). Catalysed by L-asparaginase: ansA_1 (BB050_00736), ansA_2 (BB050_01352), ansA_3 (BB050_04016); L-asparaginase / beta-aspartyl-peptidase: iaaA (BB050_03456).
  L-Aspartate => Fumarate. L-Aspartate <=> Fumarate + Ammonia (R00490, EC 4.3.1.1). Catalysed by aspartate ammonia-lyase: aspA_1 (BB050_00737), aspA_2 (BB050_04228).
  L-Aspartate <=> D-Aspartate (R00491, EC 5.1.1.13). Catalysed by aspartate racemase: BB050_00157.
  L-Aspartate <=> L-Asparagine. ATP + L-Aspartate + L-Glutamine + H2O <=> AMP + Diphosphate + L-Asparagine + L-Glutamate (R00578, EC 6.3.5.4). Catalysed by asparagine synthase (glutamine-hydrolysing): asnB_1 (BB050_00389), asnB_2 (BB050_00390).
  L-Aspartate => N6-(1,2-Dicarboxyethyl)-AMP. GTP + IMP + L-Aspartate <=> GDP + Orthophosphate + N6-(1,2-Dicarboxyethyl)-AMP (R01135, EC 6.3.4.4). Catalysed by adenylosuccinate synthase: purA (BB050_00420).
  N6-(1,2-Dicarboxyethyl)-AMP => Fumarate. N6-(1,2-Dicarboxyethyl)-AMP <=> Fumarate + AMP (R01083, EC 4.3.2.2). Catalysed by adenylosuccinate lyase: purB (BB050_02553).
  L-Aspartate => N-Carbamoyl-L-aspartate. Carbamoyl phosphate + L-Aspartate <=> Orthophosphate + N-Carbamoyl-L-aspartate (R01397, EC 2.1.3.2). Catalysed by aspartate carbamoyltransferase catalytic subunit: pyrB (BB050_03043).
  L-Aspartate => N-(L-Arginino)succinate. ATP + L-Citrulline + L-Aspartate <=> AMP + Diphosphate + N-(L-Arginino)succinate (R01954, EC 6.3.4.5). Catalysed by argininosuccinate synthase: argG (BB050_04256).
  N-(L-Arginino)succinate => Fumarate. N-(L-Arginino)succinate <=> Fumarate + L-Arginine (R01086, EC 4.3.2.1). Catalysed by argininosuccinate lyase: argH (BB050_04247).
